Regulon: Tp5g24120 targets
Species: Thellungiella parvula
Database: PlantRegMap
Method: promoter motif matches that lie in conserved elements or pass the FunTFBS conservation filter

Targets with a functional binding site (FunTFBS) (131):
Tp3g01180, Tp6g15430, Tp2g18400, Tp5g10440, Tp7g17660, Tp6g05480, Tp5g10450, Tp7g13090, Tp5g00360, Tp1g26580, Tp6g33480, Tp3g13490, Tp5g00540, Tp7g17210, Tp3g12860, Tp1g39070, Tp2g26440, Tp5g08400, Tp4g16920, Tp4g20460, Tp1g12960, Tp3g08030, Tp5g11720, Tp3g18940, Tp3g02340,
Tp7g16390, Tp5g10770, Tp7g09540, Tp4g02340, Tp3g17590, Tp5g01190, Tp1g11550, Tp4g12280, Tp6g20460, Tp2g21170, Tp4g18200, Tp2g30380, Tp5g34410, Tp5g09950, Tp7g23600, Tp7g15040, Tp1g19460, Tp7g24890, Tp6g05370, Tp4g24870, Tp1g18250, Tp1g05410, Tp5g16000, Tp6g27330, Tp3g00700,
Tp1g41090, Tp5g34090, Tp3g02350, Tp4g12290, Tp5g29470, Tp2g22600, Tp5g29890, Tp3g15470, Tp4g26710, Tp5g34720, Tp3g01580, Tp3g00120, Tp5g33760, Tp7g36090, Tp5g31270, Tp6g38690, Tp1g32670, Tp6g20170, Tp6g05580, Tp2g27940, Tp1g20650, Tp1g04610, Tp2g20340, Tp5g22240, Tp6g32710,
Tp6g14550, Tp6g28200, Tp4g15730, Tp6g03920, Tp1g40270, Tp1g18220, Tp1g14430, Tp6g20450, Tp7g16600, Tp5g10590, Tp5g01930, Tp2g07790, Tp3g10100, Tp6g00070, Tp3g01450, Tp4g19870, Tp6g03120, Tp2g25130, Tp5g22540, Tp4g28820, Tp3g15890, Tp2g28220, Tp6g20180, Tp3g03170, Tp6g14560,
Tp6g03480, Tp7g35160, Tp6g40180, Tp1g39060, Tp6g22160, Tp1g17770, Tp4g18880, Tp4g26700, Tp5g34700, Tp1g14440, Tp7g28960, Tp5g30890, Tp5g34050, Tp6g20140, Tp5g08870, Tp6g08550, Tp7g13690, Tp1g17760, Tp6g35590, Tp4g28320, Tp4g27950, Tp4g03440, Tp7g21780, Tp1g40460, Tp2g20130,
Tp2g12120, Tp3g08610, Tp1g21190, Tp3g33320, Tp5g32600, Tp3g16160

Targets with a motif in a conserved element (137):
Tp1g00590 Tp1g03850 Tp1g10040 Tp1g10050 Tp1g12020 Tp1g12080 Tp1g15710 Tp1g16000 Tp1g16350 Tp1g17490 Tp1g18500 Tp1g19680 Tp1g20780 Tp1g20890 Tp1g21390 Tp1g25280 Tp1g26350 Tp1g26430 Tp1g26530 Tp1g27150 Tp1g27970 Tp1g28600 Tp1g34920 Tp1g35100 Tp1g37260
Tp1g38050 Tp1g40360 Tp1g40550 Tp1g41150 Tp1g41460 Tp2g04690 Tp2g07460 Tp2g07710 Tp2g11900 Tp2g16980 Tp2g17560 Tp2g20710 Tp2g22020 Tp2g22070 Tp2g24070 Tp2g25030 Tp3g01300 Tp3g01610 Tp3g05800 Tp3g08700 Tp3g09660 Tp3g10730 Tp3g10740 Tp3g11360 Tp3g12870
Tp3g14270 Tp3g15210 Tp3g15220 Tp3g15780 Tp3g16420 Tp3g17550 Tp3g19210 Tp3g19300 Tp3g22940 Tp3g27060 Tp3g31650 Tp4g00650 Tp4g01570 Tp4g01880 Tp4g02460 Tp4g04680 Tp4g13230 Tp4g16720 Tp4g16730 Tp4g20890 Tp4g20900 Tp4g20940 Tp4g25300 Tp4g25310 Tp5g00820
Tp5g01270 Tp5g02280 Tp5g02340 Tp5g02520 Tp5g02810 Tp5g03530 Tp5g04150 Tp5g08660 Tp5g08670 Tp5g09320 Tp5g09400 Tp5g12700 Tp5g14280 Tp5g15650 Tp5g15670 Tp5g22690 Tp5g22900 Tp5g23870 Tp5g24120 Tp5g25890 Tp5g27110 Tp5g32580 Tp5g32830 Tp5g33540 Tp5g33730
Tp5g34140 Tp6g02340 Tp6g02670 Tp6g03810 Tp6g13910 Tp6g19070 Tp6g26930 Tp6g27450 Tp6g28070 Tp6g28080 Tp6g28500 Tp6g30390 Tp6g30990 Tp6g31910 Tp6g35300 Tp6g37230 Tp6g39260 Tp6g39940 Tp6g40460 Tp6g40630 Tp6g40930 Tp7g15110 Tp7g15710 Tp7g17950 Tp7g18200
Tp7g19070 Tp7g20290 Tp7g21930 Tp7g23140 Tp7g24330 Tp7g25380 Tp7g25450 Tp7g25470 Tp7g26940 Tp7g32400 Tp7g34440 Tp7g35020
